One subsystem of Gut microbiome atlas model msp_2000, a genome-scale metabolic model of unclassified Phascolarctobacterium (metagenomic species pangenome msp_2000): 3 reactions.
The model file names no subsystems; reactions are grouped by the subsystem or pathway that their identifiers have in BiGG, VMH, KEGG or MetaCyc, so a group may be only a fragment of its pathway.

- L-Lysine + H+ => CO2 + Cadaverine in the cytosol. L-Lysine carboxy-lyase (EC 4.1.1.18), no gene assigned.
- Glycine + 4-Trimethylammoniobutanal <=> 3-Hydroxy-N6,N6,N6-trimethyl-L-lysine in the cytosol. 5,10-Methylenetetrahydrofolate:glycine hydroxymethyltransferase (EC 2.1.2.1, 4.1.2.-), no gene assigned.
- D-Lysine + 2-Oxo acid <=> H+ + 2-Oxo-6-aminocaproate + D-Amino acid in the cytosol. D-Lysine:2-oxocarboxylate aminotransferase (EC 2.6.1.21), no gene assigned.

Subsystem: Lysine degradation